MapMan bin: Protein homeostasis > ubiquitin-proteasome system > ubiquitin-fold protein conjugation > ubiquitin conjugation (ubiquitylation) > ubiquitin-ligase E3 activities > RING-domain E3 ligase activities > E3 ubiquitin ligase (FLY)
Species: Vaccinium macrocarpon
Database: MapMan bin assignment (PLAZA 5.0)
Identifier: 19.2.2.1.4.3.8
Parent bin: Protein homeostasis > ubiquitin-proteasome system > ubiquitin-fold protein conjugation > ubiquitin conjugation (ubiquitylation) > ubiquitin-ligase E3 activities > RING-domain E3 ligase activities

Genes assigned to this bin (1):
- vmacro12326
